Tetrahydrofolylpolyglutamate biosynthesis in Ameiurus melas

Class: Cofactor biosynthesis. Proteins placed by automatic annotation (unreviewed entries).

Member: tetrahydrofolate synthase (EC 6.3.2.17). Genes: AMELA_G00202340 (A0A7J6A4R0)
  (6S)-5,6,7,8-tetrahydrofolyl-(gamma-L-Glu)(n) + L-glutamate + ATP = (6S)-5,6,7,8-tetrahydrofolyl-(gamma-L-Glu)(n+1) + ADP + phosphate + H(+) [RHEA:10580]
